Pathway: Glycosphingolipid biosynthesis - ganglio series - Zingiber officinale (ginger)
KEGG pathway zof00604
Organism: Zingiber officinale (ginger) (Eukaryotes > Plants > Monocots > Ginger family)
Derived from the reference map by orthology, which does not show that the pathway is active here.
Class: Metabolism > Glycan biosynthesis and metabolism

## Reactions
- GM1 => GM2. GM1 + H2O <=> GM2 + D-Galactose (R06010, EC 3.2.1.23). Catalysed by beta-galactosidase: 122028922, 121970545.
- GM2 => GM3. GM2 + H2O <=> GM3 + N-Acetyl-D-galactosamine (R06004, EC 3.2.1.52). Catalysed by hexosaminidase: 122041957, 122006959, 121977975, 122046481, 121980535, 121984439, 121973606, 122002717.

## Compounds on the reference map, across all species
Lactosylceramide; GM3; GM2; GM1; GD1a; GT1a; GD3; GD2; GD1b; GT1b; GQ1b; GT3; GT2; GT1c; GQ1c; GP1c; GA2; Asialo-GM1; GM1b; GD1c; GD1a; GT1aalpha; GQ1balpha; GM2alpha; GM1alpha; GD1beta; Fucosyl-GM1; N-Acetylgalactosaminyl GM1b; N-Acetylgalactosaminyl GD1a; 9-O-Acetylated GD3; 9-O-Acetylated GT3

## Related pathways
- Sphingolipid metabolism
